UDP-alpha-D-glucuronate biosynthesis in Peterkaempfera bronchialis

Class: Nucleotide-sugar biosynthesis. Proteins placed by automatic annotation (unreviewed entries).

Sub-pathway: UDP-alpha-D-glucuronate from UDP-alpha-D-glucose
Step 1 of 1: UDP-glucose 6-dehydrogenase (EC 1.1.1.22). Genes: C7M71_010725 (A0A345T5R8)
  UDP-alpha-D-glucose + 2 NAD(+) + H2O = UDP-alpha-D-glucuronate + 2 NADH + 3 H(+) [RHEA:23596]
